Organism: Rickettsia philipii str. 364D. Proteins placed by automatic annotation (unreviewed entries).

Member: enoyl-[acyl-carrier-protein] reductase (NADH) (EC 1.3.1.9). Genes: RSA_02740 (H6PTD1)
  a 2,3-saturated acyl-[ACP] + NAD(+) = a (2E)-enoyl-[ACP] + NADH + H(+) [RHEA:10240]
Member: beta-ketoacyl-[acyl-carrier-protein] synthase III (EC 2.3.1.180). Genes: fabH (RSA_06605, H6PV98)
  malonyl-[ACP] + acetyl-CoA + H(+) = 3-oxobutanoyl-[ACP] + CO2 + CoA [RHEA:12080]
Member: 3-oxoacyl-[acyl-carrier-protein] reductase (EC 1.1.1.100). Genes: fabG (RSA_06535, H6PV84)
  a (3R)-hydroxyacyl-[ACP] + NADP(+) = a 3-oxoacyl-[ACP] + NADPH + H(+) [RHEA:17397]
Member: beta-ketoacyl-[acyl-carrier-protein] synthase I (EC 2.3.1.41); beta-ketoacyl-[acyl-carrier-protein] synthase II (EC 2.3.1.179). Genes: RSA_06545 (H6PV86)
  a fatty acyl-[ACP] + malonyl-[ACP] + H(+) = a 3-oxoacyl-[ACP] + holo-[ACP] + CO2 [RHEA:22836]
  (9Z)-hexadecenoyl-[ACP] + malonyl-[ACP] + H(+) = 3-oxo-(11Z)-octadecenoyl-[ACP] + holo-[ACP] + CO2 [RHEA:55040]
Other members. Genes: acpP (RSA_06540, H6PV85)

Pathway: fatty acid biosynthesis (lipid metabolism) in Rickettsia philipii str. 364D.
